Organism: Cardamine hirsuta
Source: MapMan bin assignment (PLAZA 5.0)

Genes assigned to this bin (2):
- CARHR084780
- CARHR205520

MapMan bin: Protein modification > glycosylation > N-linked glycosylation > dolichol-phosphate-linked oligosaccharide precursor assembly > flippase (RFT1)
Identifier: 18.1.1.4.12
Parent bin: Protein modification > glycosylation > N-linked glycosylation > dolichol-phosphate-linked oligosaccharide precursor assembly
